# L484_025289 targets

Organism: Morus notabilis
Source: PlantRegMap
Method: promoter scan with the factor's binding motif, no further support

Genes with the motif in their promoter (176):
L484_000100, L484_000163, L484_000241, L484_000654, L484_000663, L484_000702, L484_000710, L484_000862, L484_001200, L484_001341, L484_001351, L484_001380, L484_001579, L484_001669, L484_001670, L484_001934, L484_001978, L484_002150, L484_002668, L484_002759, L484_002906, L484_002941, L484_002974, L484_003246, L484_003462,
L484_003513, L484_003540, L484_003570, L484_003819, L484_004521, L484_004543, L484_005016, L484_005128, L484_005219, L484_005292, L484_005313, L484_005528, L484_005906, L484_006127, L484_006328, L484_006475, L484_006705, L484_006971, L484_007411, L484_007438, L484_007439, L484_007515, L484_007903, L484_008113, L484_008223,
L484_008255, L484_008279, L484_008459, L484_009006, L484_009068, L484_009151, L484_009161, L484_009170, L484_009510, L484_009563, L484_009586, L484_009591, L484_009642, L484_009927, L484_010191, L484_010464, L484_010762, L484_011251, L484_011423, L484_012040, L484_012173, L484_012305, L484_012407, L484_012560, L484_012612,
L484_012705, L484_012707, L484_012830, L484_012847, L484_013025, L484_013181, L484_013247, L484_013393, L484_013530, L484_013558, L484_013760, L484_013761, L484_013776, L484_013779, L484_013819, L484_013966, L484_013984, L484_014049, L484_014096, L484_014520, L484_014605, L484_014924, L484_014988, L484_015005, L484_015154,
L484_015182, L484_015212, L484_015287, L484_015382, L484_015497, L484_015570, L484_015928, L484_016334, L484_016339, L484_016355, L484_016356, L484_016404, L484_016555, L484_016634, L484_016780, L484_016886, L484_017329, L484_017428, L484_017429, L484_017606, L484_017644, L484_017815, L484_018141, L484_018156, L484_018249,
L484_018490, L484_018741, L484_018821, L484_018970, L484_019093, L484_019162, L484_019176, L484_019222, L484_019224, L484_019411, L484_019433, L484_019770, L484_019831, L484_020544, L484_021330, L484_021428, L484_021626, L484_021847, L484_022172, L484_022602, L484_022718, L484_022803, L484_022914, L484_023120, L484_023379,
L484_023792, L484_024016, L484_024204, L484_024566, L484_024920, L484_024936, L484_024946, L484_025114, L484_025301, L484_025375, L484_025755, L484_026065, L484_026575, L484_026663, L484_026845, L484_027092, L484_027174, L484_027347, L484_027480, L484_027741, L484_027761, L484_027780, L484_027879, Probable, Putative,
Splicing
